730.57 (emmamglass/PATHGENN): Aminobenzoate degradation
Organism: Pseudactinobacillus ducreyi
4 reactions and 5 genes.
The model file names no subsystems; reactions are grouped by the subsystem or pathway that their identifiers have in BiGG, VMH, KEGG or MetaCyc, so a group may be only a fragment of its pathway.
Gene identifiers with a prefix, such as vei:Veis_0353, appear to be sequence matches in KEGG and can belong to other species.

- Benzamide + H2O -> Benzoate + NH3 in the cytosol. Acylamide aminohydrolase (EC 3.5.1.4), encoded by vei:Veis_0353 or lagg:B0E33_10030.
- 4-Hydroxybenzoate + H+ -> Phenol + CO2 in the cytosol. 4-Hydroxybenzoate Carboxy-Lyase (Phenol-Forming) (EC 4.1.1.61), encoded by hdu:HD_1360.
- Vanillin + H2O + NAD <-> Vanillate + NADH + 2 H+ in the cytosol. vanillin:NAD oxidoreductase (EC 1.2.1.67), encoded by pstg:E8M01_18255.
- 4-Nitrophenyl phosphate + H2O <-> PNP + Phosphate in the cytosol. 4-Nitrophenylphosphatase (EC 3.1.3.1, 3.1.3.2, 3.1.3.41), encoded by hbo:Hbor_33150.